Organism: Nyctibius bracteatus. Proteins placed by automatic annotation (unreviewed entries).

Sub-pathway: N-acetyl-alpha-D-glucosamine 1-phosphate from alpha-D-glucosamine 6-phosphate (route I)
Step 1 of 2: glucosamine-phosphate N-acetyltransferase (EC 2.3.1.4). Genes: Gnpnat1 (NYCBRA_R05345, A0A7K8TBH1)
  D-glucosamine 6-phosphate + acetyl-CoA = N-acetyl-D-glucosamine 6-phosphate + CoA + H(+) [RHEA:10292]
Step 2 of 2: phosphoacetylglucosamine mutase (EC 5.4.2.3). Genes: Pgm3 (NYCBRA_R11518, A0A7K8T7Z9)
  N-acetyl-alpha-D-glucosamine 1-phosphate = N-acetyl-D-glucosamine 6-phosphate [RHEA:23804]

Sub-pathway: alpha-D-glucosamine 6-phosphate from D-fructose 6-phosphate
Step 1 of 1: glutamine--fructose-6-phosphate transaminase (isomerizing) (EC 2.6.1.16). Genes: Gfpt2 (NYCBRA_R04521, A0A7K8SJ11), Gfpt1 (NYCBRA_R14279, A0A7K8T7T0)
  D-fructose 6-phosphate + L-glutamine = D-glucosamine 6-phosphate + L-glutamate [RHEA:13237]

Pathway: UDP-N-acetyl-alpha-D-glucosamine biosynthesis (nucleotide-sugar biosynthesis) in Nyctibius bracteatus.
